Organism: Sphingobacterium alkalisoli. Proteins placed by automatic annotation (unreviewed entries).

Sub-pathway: isopentenyl diphosphate from 1-deoxy-D-xylulose 5-phosphate
Step 1 of 6: 1-deoxy-D-xylulose-5-phosphate reductoisomerase (EC 1.1.1.267). Genes: dxr (FAZ19_12680, A0A4U0H2S3)
  2-C-methyl-D-erythritol 4-phosphate + NADP(+) = 1-deoxy-D-xylulose 5-phosphate + NADPH + H(+) [RHEA:13717]
Step 2 of 6: 2-C-methyl-D-erythritol 4-phosphate cytidylyltransferase (EC 2.7.7.60). Genes: ispD (FAZ19_08995, A0A4U0H5K1)
  2-C-methyl-D-erythritol 4-phosphate + CTP + H(+) = 4-CDP-2-C-methyl-D-erythritol + diphosphate [RHEA:13429]
Step 3 of 6: 4-(cytidine 5'-diphospho)-2-C-methyl-D-erythritol kinase (EC 2.7.1.148). Genes: ispE (FAZ19_12275, A0A4U0H2Z3)
  4-CDP-2-C-methyl-D-erythritol + ATP = 4-CDP-2-C-methyl-D-erythritol 2-phosphate + ADP + H(+) [RHEA:18437]
Step 4 of 6: 2-C-methyl-D-erythritol 2,4-cyclodiphosphate synthase (EC 4.6.1.12). Genes: ispF (FAZ19_14045, A0A4V5LY09)
  4-CDP-2-C-methyl-D-erythritol 2-phosphate = 2-C-methyl-D-erythritol 2,4-cyclic diphosphate + CMP [RHEA:23864]
Step 5 of 6: (E)-4-hydroxy-3-methylbut-2-enyl-diphosphate synthase (flavodoxin) (EC 1.17.7.3); (E)-4-hydroxy-3-methylbut-2-enyl-diphosphate synthase (ferredoxin) (EC 1.17.7.1). Genes: ispG (FAZ19_05460, A0A4U0HDG9)
  (2E)-4-hydroxy-3-methylbut-2-enyl diphosphate + oxidized [flavodoxin] + H2O + 2 H(+) = 2-C-methyl-D-erythritol 2,4-cyclic diphosphate + reduced [flavodoxin] [RHEA:43604]
  (2E)-4-hydroxy-3-methylbut-2-enyl diphosphate + 2 oxidized [2Fe-2S]-[ferredoxin] + H2O = 2-C-methyl-D-erythritol 2,4-cyclic diphosphate + 2 reduced [2Fe-2S]-[ferredoxin] + H(+) [RHEA:26119]
Step 6 of 6: 4-hydroxy-3-methylbut-2-enyl diphosphate reductase (EC 1.17.7.4). Genes: ispH (FAZ19_15385, A0A4U0H0N8)
  dimethylallyl diphosphate + 2 oxidized [2Fe-2S]-[ferredoxin] + H2O = (2E)-4-hydroxy-3-methylbut-2-enyl diphosphate + 2 reduced [2Fe-2S]-[ferredoxin] + 2 H(+) [RHEA:24825]
  isopentenyl diphosphate + 2 oxidized [2Fe-2S]-[ferredoxin] + H2O = (2E)-4-hydroxy-3-methylbut-2-enyl diphosphate + 2 reduced [2Fe-2S]-[ferredoxin] + 2 H(+) [RHEA:24488]

Pathway: isopentenyl diphosphate biosynthesis via DXP pathway (isoprenoid biosynthesis) in Sphingobacterium alkalisoli.
